Lanosterol biosynthesis in Guillardia theta CCMP2712

Class: Terpene metabolism. Proteins placed by automatic annotation (unreviewed entries).

Sub-pathway: lanosterol from farnesyl diphosphate
Step 1 of 3: squalene synthase (EC 2.5.1.21). Genes: GUITHDRAFT_92939 (L1JQR8)
  2 (2E,6E)-farnesyl diphosphate + NADPH + H(+) = squalene + 2 diphosphate + NADP(+) [RHEA:32295]
  2 (2E,6E)-farnesyl diphosphate + NADH + H(+) = squalene + 2 diphosphate + NAD(+) [RHEA:32299]
